# Nitrotoluene degradation - Variovorax boronicumulans
KEGG pathway vbo00633
Organism: Variovorax boronicumulans (Prokaryotes > Bacteria > Betaproteobacteria > Variovorax)
Genes are placed on KEGG's reference pathway by orthology. The organism may not use every step.
Class: Metabolism > Xenobiotics biodegradation and metabolism

## Reactions
* Trinitrotoluene => 4-Hydroxylamino-2,6-dinitrotoluene. Trinitrotoluene + 2 NADPH + 2 H+ <=> 4-Hydroxylamino-2,6-dinitrotoluene + 2 NADP+ + H2O (R08014, EC 1.-.-.-). Catalysed by N-ethylmaleimide reductase: CKY39_10680.
* Trinitrotoluene => 4-Hydroxylamino-2,6-dinitrotoluene. Trinitrotoluene + 2 NADH + 2 H+ <=> 4-Hydroxylamino-2,6-dinitrotoluene + 2 NAD+ + H2O (R08017, EC 1.-.-.-). Catalysed by N-ethylmaleimide reductase: CKY39_10680.
* Trinitrotoluene => 2-Hydroxylamino-4,6-dinitrotoluene. Trinitrotoluene + 2 NADH + 2 H+ <=> 2-Hydroxylamino-4,6-dinitrotoluene + 2 NAD+ + H2O (R08042, EC 1.-.-.-). Catalysed by N-ethylmaleimide reductase: CKY39_10680.
* 2,4-Dinitrotoluene => 4-Methyl-5-nitrocatechol. 2,4-Dinitrotoluene + NADH + Oxygen + H+ <=> 4-Methyl-5-nitrocatechol + NAD+ + Nitrite (R09233, EC 1.14.12.24). Catalysed by naphthalene 1,2-dioxygenase ferredoxin component: CKY39_17825; naphthalene 1,2-dioxygenase ferredoxin reductase component: CKY39_17850.
